Fatty Acid Degradation in Porphyromonas circumdentaria ATCC 51356
Subsystem of EMBL GEMs Porphyromonas circumdentaria ATCC 51356, a genome-scale metabolic model of Porphyromonas circumdentaria ATCC 51356. It holds 3 reactions and 3 genes.
The model file names no subsystems; reactions are grouped by the subsystem or pathway that their identifiers have in BiGG, VMH, KEGG or MetaCyc, so a group may be only a fragment of its pathway.

1. Acyl-CoA dehydrogenase (butanoyl-CoA) (ACOAD1), EC 1.3.99.2
   Crotonoyl-CoA + H+ + NADH -> Butanoyl-CoA + NAD+  (cytosol)
   Genes: WP_078736884.1 or WP_078737208.1

2. Acyl-CoA dehydrogenase (hexanoyl-CoA) (ACOAD2), EC 1.3.1.44
   H+ + Trans-Hex-2-enoyl-CoA + NADH -> Hexanoyl-CoA (n-C6:0CoA) + NAD+  (cytosol)
   Genes: WP_078736884.1

3. Fatty acid  CoA ligase  tetradecanoate (FACOAL140)
   ATP + CoA + Tetradecanoate (n-C14:0) -> AMP + Diphosphate + Tetradecanoyl-CoA (n-C14:0CoA)  (cytosol)
   Genes: WP_078736408.1

Genes: WP_078736884.1, WP_078737208.1, WP_078736408.1